L-methionine biosynthesis via de novo pathway in Cochleicola gelatinilyticus

Class: Amino-acid biosynthesis. Proteins placed by automatic annotation (unreviewed entries).

Sub-pathway: L-homoserine from L-aspartate
Step 1 of 3: aspartate kinase (EC 2.7.2.4). Genes: ULVI_06700 (A0A167J875)
  L-aspartate + ATP = 4-phospho-L-aspartate + ADP [RHEA:23776]
Step 1 of 3: aspartate kinase (EC 2.7.2.4); homoserine dehydrogenase (EC 1.1.1.3). Genes: ULVI_10445 (A0A167HUT0)
  L-aspartate + ATP = 4-phospho-L-aspartate + ADP [RHEA:23776]
  L-homoserine + NAD(+) = L-aspartate 4-semialdehyde + NADH + H(+) [RHEA:15757]
  L-homoserine + NADP(+) = L-aspartate 4-semialdehyde + NADPH + H(+) [RHEA:15761]
Step 2 of 3: aspartate-semialdehyde dehydrogenase (EC 1.2.1.11). Genes: asd (ULVI_06020, A0A167J352)
  L-aspartate 4-semialdehyde + phosphate + NADP(+) = 4-phospho-L-aspartate + NADPH + H(+) [RHEA:24284]
Step 3 of 3: homoserine dehydrogenase (EC 1.1.1.3). Genes: ULVI_13250 (A0A167EZ49)
  L-homoserine + NAD(+) = L-aspartate 4-semialdehyde + NADH + H(+) [RHEA:15757]
  L-homoserine + NADP(+) = L-aspartate 4-semialdehyde + NADPH + H(+) [RHEA:15761]
